MapMan bin: Cellular respiration > oxidative phosphorylation > cytochrome c reductase complex > peptidase component MPP heterodimer
Species: Lupinus albus
Database: MapMan bin assignment (PLAZA 5.0)
Identifier: 2.4.3.3
Parent bin: Cellular respiration > oxidative phosphorylation > cytochrome c reductase complex
Child terms with annotated genes: Cellular respiration > oxidative phosphorylation > cytochrome c reductase complex > peptidase component MPP heterodimer > subunit alpha (5); Cellular respiration > oxidative phosphorylation > cytochrome c reductase complex > peptidase component MPP heterodimer > subunit beta (2)

Cellular respiration > oxidative phosphorylation > cytochrome c reductase complex > peptidase component MPP heterodimer > subunit alpha (5):
Lalb_Chr01g0013211, Lalb_Chr25g0280441, Lalb_Chr04g0262991, Lalb_Chr09g0331671, Lalb_Chr05g0223441

Cellular respiration > oxidative phosphorylation > cytochrome c reductase complex > peptidase component MPP heterodimer > subunit beta (2):
Lalb_Chr01g0022051, Lalb_Chr03g0041311
